Oxidative phosphorylation in Actinopolymorpha singaporensis

Class: Energy metabolism. Proteins placed by automatic annotation (unreviewed entries).

Member: cytochrome-c oxidase (EC 7.1.1.9). Genes: SAMN04489717_2019 (A0A1H1QHB4), SAMN04489717_3232 (A0A1H1TK37), SAMN04489717_4905 (A0A1H1XBF8)
  4 Fe(II)-[cytochrome c] + O2 + 8 H(+)(in) = 4 Fe(III)-[cytochrome c] + 2 H2O + 4 H(+)(out) [RHEA:11436]
